Bacterial secretion system - Limihaloglobus sulfuriphilus
KEGG pathway pbas03070
Organism: Limihaloglobus sulfuriphilus (Prokaryotes > Bacteria > Planctomycetota > Limihaloglobus)
Derived from the reference map by orthology, which does not show that the pathway is active here.
Only part of this genome's gene assignments is listed here.
Class: Environmental Information Processing > Membrane transport

Gram-negative bacteria secrete a wide range of proteins whose functions include biogenesis of organelles, such as pilli and flagella, nutrient acquisition, virulence, and efflux of drugs and other toxins. Six distinct secretion systems have been shown to mediate protein export through the inner and outer membranes of Gram-negative bacteria. These pathways are highly conserved throughout the Gram-negative bacterial species. In Gram-positive bacteria, secreted proteins are commonly translocated across the single membrane by the Sec pathway or the two-arginine (Tat) pathway.

Genes:
* gspD_1 (SMSP2_01753): general secretion pathway protein D [K02453]
* gspD_2 (SMSP2_02632): general secretion pathway protein D [K02453]
* xpsE_3 (SMSP2_01763): Type II traffic warden ATPase [K02454; EC 7.4.2.8]
* epsE_2 (SMSP2_02633): Type II traffic warden ATPase [K02454; EC 7.4.2.8]
* epsF_2 (SMSP2_01762): general secretion pathway protein F [K02455]
* epsF_4 (SMSP2_02634): general secretion pathway protein F [K02455]
* xcpT_11 (SMSP2_01761): general secretion pathway protein G [K02456]
* xcpT_21 (SMSP2_02635): general secretion pathway protein G [K02456]
* SMSP2_01177: preprotein translocase subunit SecA [K03070; EC 7.4.2.8]
* SMSP2_01711: preprotein translocase subunit SecE [K03073]
* SMSP2_02416: preprotein translocase subunit SecY [K03076]
* ffh (SMSP2_01171): Signal recognition particle protein [K03106; EC 3.6.5.4]
* ftsY (SMSP2_01602): fused signal recognition particle receptor [K03110]
* tatC (SMSP2_00755): sec-independent protein translocase protein TatC [K03118]
* yidC (SMSP2_00689): YidC/Oxa1 family membrane protein insertase [K03217]
* tolC (SMSP2_02165): Outer membrane protein TolC precursor [K12340]
* bepC (SMSP2_02590): Outer membrane efflux protein BepC precursor [K12340]
